A KEGG organism pathway
Organism: Salvelinus namaycush (lake trout) (Eukaryotes > Animals > Fishes > other Teleostei)
Derived from the reference map by orthology, which does not show that the pathway is active here.

## Genes
* 120031983: S-phase kinase-associated protein 1 [K03094]
* 120056939: S-phase kinase-associated protein 1 isoform X1 [K03094]
* 120022128: casein kinase II subunit beta [K03115]
* 120027329: casein kinase II subunit beta [K03115]
* 120036652: casein kinase II subunit beta-like [K03115]
* 120039604: casein kinase II subunit beta-like [K03115]
* 120023545: protein max-like isoform X1 [K04453]
* 120024281: protein max-like isoform X1 [K04453]
* 120060156: protein max isoform X1 [K04453]
* 120060226: protein max-like isoform X1 [K04453]
* crebbpa (120017575): CREB-binding protein isoform X1 [K04498; EC 2.3.1.48]
* 120029569: histone acetyltransferase p300-like [K04498; EC 2.3.1.48]
* 120034140: histone acetyltransferase p300-like [K04498; EC 2.3.1.48]
* 120037607: histone acetyltransferase p300-like [K04498; EC 2.3.1.48]
* 120041333: CREB-binding protein-like isoform X1 [K04498; EC 2.3.1.48]
* 120046778: histone acetyltransferase p300-like isoform X1 [K04498; EC 2.3.1.48]
* 120039475: transcription factor Dp-1-like isoform X1 [K04683]
* 120039483: transcription factor Dp-1-like isoform X1 [K04683]
* 120058502: transcription factor Dp-1-like isoform X1 [K04683]
* 120064315: transcription factor Dp-1-like [K04683]
* 120019515: histone deacetylase 2 [K06067; EC 3.5.1.98]
* 120022818: probable histone deacetylase 1-B isoform X1 [K06067; EC 3.5.1.98]
* 120023599: histone deacetylase 1 isoform X1 [K06067; EC 3.5.1.98]
* 120027357: probable histone deacetylase 1-B [K06067; EC 3.5.1.98]
* 120060279: probable histone deacetylase 1-B isoform X1 [K06067; EC 3.5.1.98]
* 120017683: ubiquitin-conjugating enzyme E2 D4-like [K06689; EC 2.3.2.23]
* ube2d4 (120020873): ubiquitin-conjugating enzyme E2 D4 isoform X1 [K06689; EC 2.3.2.23]
* 120021492: ubiquitin-conjugating enzyme E2 D2 isoform X1 [K06689; EC 2.3.2.23]
* 120038401: ubiquitin-conjugating enzyme E2 D2-like isoform X1 [K06689; EC 2.3.2.23]
* 120042705: ubiquitin-conjugating enzyme E2 D4-like [K06689; EC 2.3.2.23]
* 120042709: ubiquitin-conjugating enzyme E2 D4-like [K06689; EC 2.3.2.23]
* 120046584: ubiquitin-conjugating enzyme E2 D4-like [K06689; EC 2.3.2.23]
* ube2d2 (120047964): ubiquitin-conjugating enzyme E2 D2 [K06689; EC 2.3.2.23]
* 120048159: ubiquitin-conjugating enzyme E2 D2-like [K06689; EC 2.3.2.23]
* 120057308: ubiquitin-conjugating enzyme E2 D2 [K06689; EC 2.3.2.23]
* 120062368: ubiquitin-conjugating enzyme E2 D2-like isoform X1 [K06689; EC 2.3.2.23]
* 120062451: ubiquitin-conjugating enzyme E2 D2 isoform X1 [K06689; EC 2.3.2.23]
* 120063241: ubiquitin-conjugating enzyme E2 D4 isoform X1 [K06689; EC 2.3.2.23]
* 120063723: ubiquitin carboxyl-terminal hydrolase BAP1-like [K08588; EC 3.4.19.12]
* 120065369: ubiquitin carboxyl-terminal hydrolase BAP1-like [K08588; EC 3.4.19.12]
* 120019089: transcriptional repressor protein YY1-like isoform X1 [K09201]
* 120023501: transcriptional repressor protein YY1-like [K09201]
* 120024299: transcriptional repressor protein YY1-like isoform X1 [K09201]
* 120060092: transcriptional repressor protein YY1-like [K09201]
* e2f6 (120019618): transcription factor E2F6 [K09390]
* foxk2a (120029502): forkhead box protein K2 isoform X1 [K09404]
* 120034176: forkhead box protein K2-like [K09404]
* 120039526: forkhead box protein K2-like [K09404]
* 120042126: forkhead box protein K1-like [K09404]
* 120042127: forkhead box protein K1-like [K09404]
* 120046088: forkhead box protein K2-like isoform X1 [K09404]
* 120047895: UDP-N-acetylglucosamine--peptide N-acetylglucosaminyltransferase 110 kDa subunit-like isoform X1 [K09667; EC 2.4.1.255]
* 120062401: UDP-N-acetylglucosamine--peptide N-acetylglucosaminyltransferase 110 kDa subunit isoform X1 [K09667; EC 2.4.1.255]
* 120025936: lysine-specific demethylase 2B-like [K10276; EC 1.14.11.27]
* kdm2aa (120034948): lysine (K)-specific demethylase 2Aa isoform X1 [K10276; EC 1.14.11.27]
* 120045037: lysine-specific demethylase 2B-like [K10276; EC 1.14.11.27]
* kdm2ab (120048096): lysine-specific demethylase 2A isoform X1 [K10276; EC 1.14.11.27]
* 120052890: lysine-specific demethylase 2A-like isoform X1 [K10276; EC 1.14.11.27]
* 120062298: lysine-specific demethylase 2A-like [K10276; EC 1.14.11.27]
* 120063180: lysine-specific demethylase 2B-like isoform X1 [K10276; EC 1.14.11.27]
* 120063786: lysine-specific demethylase 2B-like isoform X1 [K10276; EC 1.14.11.27]
* 120022272: E3 ubiquitin-protein ligase RING2-A-like [K10695; EC 2.3.2.27]
* 120027029: E3 ubiquitin-protein ligase RING2-A-like isoform X1 [K10695; EC 2.3.2.27]
* rnf2 (120037714): E3 ubiquitin-protein ligase RING2 [K10695; EC 2.3.2.27]
* 120023734: histone-binding protein RBBP4 [K10752]
* rbbp7 (120051471): histone-binding protein RBBP7 isoform X1 [K10752]
* 120060260: histone-binding protein RBBP4-like [K10752]
* ezh2 (120027757): histone-lysine N-methyltransferase EZH2 isoform X1 [K11430; EC 2.1.1.356]
* 120050935: histone-lysine N-methyltransferase EZH2-like isoform X1 [K11430; EC 2.1.1.356]
* cbx2 (120034594): chromobox protein homolog 2 [K11451]
* 120039497: chromobox protein homolog 2-like [K11451]
* 120045672: chromobox protein homolog 2-like [K11451]
* 120027300: E3 SUMO-protein ligase CBX4-like [K11452; EC 2.3.2.-]
* 120032881: E3 SUMO-protein ligase CBX4-like [K11452; EC 2.3.2.-]
* 120035366: E3 SUMO-protein ligase CBX4-like [K11452; EC 2.3.2.-]
* cbx4 (120041278): E3 SUMO-protein ligase CBX4 [K11452; EC 2.3.2.-]
* cbx6a (120020083): chromobox protein 6 [K11453]
* 120029521: chromobox protein homolog 7-like [K11454]
* 120034141: uncharacterized protein LOC120034141 isoform X1 [K11454]
* 120037617: chromodomain Y-like protein isoform X1 [K11454]
* 120045710: chromobox protein homolog 7-like [K11454]
* 120032860: chromobox protein homolog 8-like [K11455]
* 120035365: chromobox protein homolog 8-like [K11455]
* cbx8a (120044676): chromobox protein homolog 8a [K11455]
* 120065702: chromobox protein homolog 8-like isoform X1 [K11455]
* 120022800: polyhomeotic-like protein 1 [K11456]
* 120027287: polyhomeotic-like protein 1 [K11456]
* 120031172: polyhomeotic-like protein 1 isoform X1 [K11456]
* 120048699: polyhomeotic-like protein 1 [K11456]
* 120058712: polyhomeotic-like protein 2 [K11457]
* 120059702: polyhomeotic-like protein 2 [K11457]
* 120065114: polyhomeotic-like protein 2 isoform X1 [K11457]
* phc3a (120020504): LOW QUALITY PROTEIN: polyhomeotic-like protein 3 [K11458]
* bmi1a (120027993): polycomb complex protein BMI-1-A [K11459]
* 120036479: polycomb complex protein BMI-1-A-like [K11459]
* 120032805: polycomb complex protein BMI-1-like [K11460]
* 120066172: polycomb complex protein BMI-1-like [K11460]
* 120031437: polycomb protein SCMH1-like [K11461]
* 120048245: polycomb protein SCMH1-like isoform X1 [K11461]
* eed (120033292): polycomb protein eed [K11462]
* 120032660: polycomb protein suz12-B-like isoform X1 [K11463]
* 120036332: polycomb protein SUZ12-like [K11463]
* 120036333: polycomb protein suz12-A-like [K11463]
* 120066437: polycomb protein suz12-B-like isoform X1 [K11463]
* scml2 (120033403): sex comb on midleg-like protein 2 isoform X1 [K11465]
* 120042153: sex comb on midleg-like protein 2 isoform X1 [K11465]
* 120031615: PHD finger protein 1-like [K11467]
* 120047157: PHD finger protein 1-like [K11467]
* 120035317: YY1-associated factor 2-like [K11468]
* 120038654: YY1-associated factor 2-like [K11468]
* 120054167: YY1-associated factor 2 [K11468]
* 120066777: YY1-associated factor 2-like [K11468]
* 120060071: RING1 and YY1-binding protein B-like [K11469]
* 120064963: RING1 and YY1-binding protein B-like [K11469]
* pcgf6 (120017916): polycomb group RING finger protein 6 [K11470]
* 120046536: polycomb group RING finger protein 6-like isoform X1 [K11470]
* 120023020: putative Polycomb group protein ASXL2 [K11471]
* 120059423: polycomb group protein ASXL1-like isoform X1 [K11471]
* asxl2 (120060493): putative Polycomb group protein ASXL2 [K11471]
* 120061254: polycomb group protein ASXL1-like isoform X1 [K11471]
* 120022477: protein Jumonji-like isoform X1 [K11478]
* 120026981: protein Jumonji-like isoform X1 [K11478]
* jarid2a (120031709): protein Jumonji isoform X1 [K11478]
* 120053530: aurora kinase B-like isoform X1 [K11479; EC 2.7.11.1]
* 120066720: aurora kinase B-like isoform X1 [K11479; EC 2.7.11.1]
* 120020107: metal-response element-binding transcription factor 2-like [K11485]
* mtf2 (120055782): metal-response element-binding transcription factor 2 isoform X1 [K11485]
* 120048969: PHD finger protein 19-like [K11486]
* 120062676: PHD finger protein 19-like [K11486]
* 120048053: polycomb group RING finger protein 1 isoform X1 [K11487]
* 120061993: polycomb group RING finger protein 1-like isoform X1 [K11487]
* 120048065: polycomb group RING finger protein 3-like [K11488]
* 120062276: polycomb group RING finger protein 3 [K11488]
* 120030053: polycomb group RING finger protein 5-B isoform X1 [K11489]
* 120040451: polycomb group RING finger protein 5-A-like isoform X1 [K11489]
* 120045442: polycomb group RING finger protein 5-B-like isoform X1 [K11489]
* 120046867: polycomb group RING finger protein 5-B-like [K11489]
* 120022655: chromobox protein homolog 3-like isoform X1 [K11586]
* 120027375: chromobox protein homolog 3-like isoform X1 [K11586]
* cbx3b (120031682): chromobox protein homolog 3b isoform X1 [K11586]
* 120034306: DDB1- and CUL4-associated factor 7-like [K11805]
* 120040606: DDB1- and CUL4-associated factor 7-like [K11805]
* 120046381: DDB1- and CUL4-associated factor 7 isoform X1 [K11805]
* 120066959: DDB1- and CUL4-associated factor 7-like [K11805]
* 120041646: ubiquitin carboxyl-terminal hydrolase 7 isoform X1 [K11838; EC 3.4.19.12]
* 120041668: ubiquitin carboxyl-terminal hydrolase 7 isoform X1 [K11838; EC 3.4.19.12]
* usp16 (120018040): ubiquitin carboxyl-terminal hydrolase 16 isoform X1 [K11844; EC 3.4.19.12]
* 120031117: ubiquitin carboxyl-terminal hydrolase 45-like [K11844; EC 3.4.19.12]
* 120048263: ubiquitin carboxyl-terminal hydrolase 45-like isoform X1 [K11844; EC 3.4.19.12]
* tex10 (120031454): pre-rRNA-processing protein IPI1 [K14827]
* 120036435: pre-rRNA-processing protein IPI1 [K14827]
* 120021592: WD repeat-containing protein 5 [K14963]
* 120025771: WD repeat-containing protein 5-like [K14963]
* 120035295: host cell factor 1-like [K14966]
* hcfc1b (120059564): host cell factor 1b [K14966]
* 120060251: host cell factor 1-like [K14966]
* 120061690: host cell factor 1-like [K14966]
* 120065063: host cell factor 1-like [K14966]
* 120034253: histone-lysine N-methyltransferase EZH1-like isoform X1 [K17451; EC 2.1.1.356]
* 120036107: histone-lysine N-methyltransferase EZH1-like isoform X1 [K17451; EC 2.1.1.356]
* 120032213: zinc finger protein AEBP2-like [K17452]
* 120049345: zinc finger protein AEBP2-like isoform X1 [K17452]
* 120054211: zinc finger protein aebp2-like isoform X1 [K17452]
* 120066501: zinc finger protein aebp2-like [K17452]
* 120045197: autism susceptibility gene 2 protein homolog [K23214]
* 120057069: autism susceptibility gene 2 protein-like [K23214]
* 120039386: BCL-6 corepressor-like isoform X1 [K23215]
* 120050264: BCL-6 corepressor-like [K23215]
* 120058109: BCL-6 corepressor-like [K23215]
* 120064169: BCL-6 corepressor-like isoform X1 [K23215]
* 120051525: methyl-CpG-binding domain protein 5-like isoform X1 [K23219]
* 120051541: methyl-CpG-binding domain protein 5-like isoform X1 [K23219]
* 120058300: methyl-CpG-binding domain protein 5-like [K23219]
* 120064145: methyl-CpG-binding domain protein 5-like isoform X1 [K23219]
* 120019336: MAX gene-associated protein-like [K23399]
* 120023046: MAX gene-associated protein-like [K23399]
* mgaa (120060052): MAX dimerization protein MGA a [K23399]
* bcorl1 (120048155): BCL-6 corepressor-like protein 1 [K26199]
* 120062358: BCL-6 corepressor-like protein 1 [K26199]
* 120029453: autism susceptibility gene 2 protein homolog isoform X1 [K26253]
* fbrs (120046209): autism susceptibility gene 2 protein isoform X1 [K26253]
* 120026106: autism susceptibility gene 2 protein homolog isoform X1 [K26254]
* 120035005: autism susceptibility gene 2 protein-like isoform X1 [K26254]
* 120045016: autism susceptibility gene 2 protein homolog isoform X1 [K26254]
* 120063255: autism susceptibility gene 2 protein-like isoform X1 [K26254]
* 120038996: ligand-dependent corepressor-like [K26260]
* 120041316: ligand-dependent corepressor-like [K26260]
* 120043051: ligand-dependent corepressor-like [K26260]
* 120045957: ligand-dependent corepressor-like [K26260]
* 120024573: scm-like with four MBT domains protein 1 [K26269]
* 120032019: scm-like with four MBT domains protein 2 isoform X1 [K26269]
* 120050067: scm-like with four MBT domains protein 2 isoform X1 [K26269]
* 120065706: scm-like with four MBT domains protein 1 [K26269]
* 120059472: methyl-CpG-binding domain protein 5-like [K26585]
* 120061293: methyl-CpG-binding domain protein 5-like isoform X1 [K26585]

The pathway described above: Polycomb repressive complex - Salvelinus namaycush (lake trout)
KEGG pathway snh03083
Class: Genetic Information Processing > Chromosome
